Valine, leucine and isoleucine degradation - Pelagibacterium halotolerans
KEGG pathway phl00280
Organism: Pelagibacterium halotolerans (Prokaryotes > Bacteria > Alphaproteobacteria > Pelagibacterium)
The steps and any description are KEGG's general ones. This genome's genes are matched to them by orthology.
Class: Metabolism > Amino acid metabolism

## Propanoyl-CoA metabolism, propanoyl-CoA => succinyl-CoA (module M00741, complete in this genome)
Step 1: Propanoyl-CoA => (S)-Methylmalonyl-CoA. ATP + Propanoyl-CoA + HCO3- <=> ADP + Orthophosphate + (S)-Methylmalonyl-CoA (R01859, EC 6.4.1.3). Catalysed by propionyl-CoA carboxylase alpha subunit: KKY_2213; propionyl-CoA carboxylase beta subunit: KKY_2214.
Step 2: (S)-Methylmalonyl-CoA <=> (R)-Methylmalonyl-CoA. (R)-Methylmalonyl-CoA <=> (S)-Methylmalonyl-CoA (R02765, EC 5.1.99.1). Catalysed by methylmalonyl-CoA/ethylmalonyl-CoA epimerase: KKY_2211.
Step 3: (R)-Methylmalonyl-CoA <=> Succinyl-CoA (R00833, EC 5.4.99.2). Catalysed by methylmalonyl-CoA mutase: KKY_2212.

## Leucine degradation, leucine => acetoacetate + acetyl-CoA (module M00036, partly present)
Step 1: L-Leucine <=> 4-Methyl-2-oxopentanoate. L-Leucine + 2-Oxoglutarate <=> 4-Methyl-2-oxopentanoate + L-Glutamate (R01090, EC 2.6.1.42). Catalysed by branched-chain amino acid aminotransferase: KKY_2165.
Step 2: 4-Methyl-2-oxopentanoate + Enzyme N6-(lipoyl)lysine => [Dihydrolipoyllysine-residue (2-methylpropanoyl)transferase] S-(3-methylbutanoyl)dihydrolipoyllysine. 4-Methyl-2-oxopentanoate + Thiamin diphosphate <=> 3-Methyl-1-hydroxybutyl-ThPP + CO2 (R07601, EC 1.2.4.4). Catalysed by 2-oxoisovalerate dehydrogenase E1 component subunit alpha: KKY_1077; 2-oxoisovalerate dehydrogenase E1 component subunit beta: KKY_1078. Then: 3-Methyl-1-hydroxybutyl-ThPP + Enzyme N6-(lipoyl)lysine <=> [Dihydrolipoyllysine-residue (2-methylpropanoyl)transferase] S-(3-methylbutanoyl)dihydrolipoyllysine + Thiamin diphosphate (R07602, EC 1.2.4.4). Catalysed by 2-oxoisovalerate dehydrogenase E1 component subunit alpha: KKY_1077; 2-oxoisovalerate dehydrogenase E1 component subunit beta: KKY_1078.
Step 3: [Dihydrolipoyllysine-residue (2-methylpropanoyl)transferase] S-(3-methylbutanoyl)dihydrolipoyllysine => 3-Methylbutanoyl-CoA + Enzyme N6-(dihydrolipoyl)lysine. 3-Methylbutanoyl-CoA + Enzyme N6-(dihydrolipoyl)lysine <=> CoA + [Dihydrolipoyllysine-residue (2-methylpropanoyl)transferase] S-(3-methylbutanoyl)dihydrolipoyllysine (R04097, EC 2.3.1.168). Catalysed by 2-oxoisovalerate dehydrogenase E2 component (dihydrolipoyl transacylase): KKY_1079.
Step 4: Enzyme N6-(dihydrolipoyl)lysine => Enzyme N6-(lipoyl)lysine. Enzyme N6-(dihydrolipoyl)lysine + NAD+ <=> Enzyme N6-(lipoyl)lysine + NADH + H+ (R07618, EC 1.8.1.4). Catalysed by dihydrolipoyl dehydrogenase: KKY_1387, KKY_3186.
Step 5: From the product of step 3: 3-Methylbutanoyl-CoA => 3-Methylcrotonyl-CoA. 3-Methylbutanoyl-CoA + FAD <=> 3-Methylcrotonyl-CoA + FADH2 (R04095, EC 1.3.8.4). Catalysed by isovaleryl-CoA dehydrogenase: KKY_1080.
Step 6: 3-Methylcrotonyl-CoA => 3-Methylglutaconyl-CoA. ATP + 3-Methylcrotonyl-CoA + HCO3- <=> ADP + Orthophosphate + 3-Methylglutaconyl-CoA (R04138, EC 6.4.1.4). Catalysed by 3-methylcrotonyl-CoA carboxylase alpha subunit: KKY_1083; 3-methylcrotonyl-CoA carboxylase beta subunit: KKY_1082.
Step 7: 3-Methylglutaconyl-CoA <=> (S)-3-Hydroxy-3-methylglutaryl-CoA. Reaction R02085. No gene is listed for this step.
Step 8: (S)-3-Hydroxy-3-methylglutaryl-CoA => Acetoacetate. Reaction R01360. No gene is listed for this step.

## Further reactions
3-Methyl-2-oxobutanoic acid + Thiamin diphosphate => 2-Methyl-1-hydroxypropyl-ThPP. 3-Methyl-2-oxobutanoic acid + Thiamin diphosphate <=> 2-Methyl-1-hydroxypropyl-ThPP + CO2 (R07599, EC 1.2.4.4). Catalysed by 2-oxoisovalerate dehydrogenase E1 component subunit alpha: KKY_1077; 2-oxoisovalerate dehydrogenase E1 component subunit beta: KKY_1078.
2-Methyl-1-hydroxypropyl-ThPP + Enzyme N6-(lipoyl)lysine <=> [Dihydrolipoyllysine-residue (2-methylpropanoyl)transferase] S-(2-methylpropanoyl)dihydrolipoyllysine + Thiamin diphosphate (R07600, EC 1.2.4.4). Catalysed by 2-oxoisovalerate dehydrogenase E1 component subunit alpha: KKY_1077; 2-oxoisovalerate dehydrogenase E1 component subunit beta: KKY_1078.
(S)-3-Methyl-2-oxopentanoic acid + Thiamin diphosphate => 2-Methyl-1-hydroxybutyl-ThPP. (S)-3-Methyl-2-oxopentanoic acid + Thiamin diphosphate <=> 2-Methyl-1-hydroxybutyl-ThPP + CO2 (R07603, EC 1.2.4.4). Catalysed by 2-oxoisovalerate dehydrogenase E1 component subunit alpha: KKY_1077; 2-oxoisovalerate dehydrogenase E1 component subunit beta: KKY_1078.
Enzyme N6-(lipoyl)lysine + 2-Methyl-1-hydroxybutyl-ThPP => [Dihydrolipoyllysine-residue (2-methylpropanoyl)transferase] S-(2-methylbutanoyl)dihydrolipoyllysine + Thiamin diphosphate. 2-Methyl-1-hydroxybutyl-ThPP + Enzyme N6-(lipoyl)lysine <=> [Dihydrolipoyllysine-residue (2-methylpropanoyl)transferase] S-(2-methylbutanoyl)dihydrolipoyllysine + Thiamin diphosphate (R07604, EC 1.2.4.4). Catalysed by 2-oxoisovalerate dehydrogenase E1 component subunit alpha: KKY_1077; 2-oxoisovalerate dehydrogenase E1 component subunit beta: KKY_1078.
[Dihydrolipoyllysine-residue (2-methylpropanoyl)transferase] S-(2-methylbutanoyl)dihydrolipoyllysine => (S)-2-Methylbutanoyl-CoA + Enzyme N6-(dihydrolipoyl)lysine. (S)-2-Methylbutanoyl-CoA + Enzyme N6-(dihydrolipoyl)lysine <=> CoA + [Dihydrolipoyllysine-residue (2-methylpropanoyl)transferase] S-(2-methylbutanoyl)dihydrolipoyllysine (R03174, EC 2.3.1.168). Catalysed by 2-oxoisovalerate dehydrogenase E2 component (dihydrolipoyl transacylase): KKY_1079.
2-Methylbut-2-enoyl-CoA => (2S,3S)-3-Hydroxy-2-methylbutanoyl-CoA. (2S,3S)-3-Hydroxy-2-methylbutanoyl-CoA <=> 2-Methylbut-2-enoyl-CoA + H2O (R04204, EC 4.2.1.17). Catalysed by 3-hydroxyacyl-CoA dehydrogenase / enoyl-CoA hydratase / 3-hydroxybutyryl-CoA epimerase: KKY_2525.
(2S,3S)-3-Hydroxy-2-methylbutanoyl-CoA <=> 2-Methylacetoacetyl-CoA. (2S,3S)-3-Hydroxy-2-methylbutanoyl-CoA + NAD+ <=> 2-Methylacetoacetyl-CoA + NADH + H+ (R04203, EC 1.1.1.35). Catalysed by 3-hydroxyacyl-CoA dehydrogenase / enoyl-CoA hydratase / 3-hydroxybutyryl-CoA epimerase: KKY_2525.
Acetyl-CoA <=> Acetoacetyl-CoA. 2 Acetyl-CoA <=> CoA + Acetoacetyl-CoA (R00238, EC 2.3.1.9). Catalysed by acetyl-CoA C-acetyltransferase: KKY_2317, KKY_2324, KKY_2524.
[Dihydrolipoyllysine-residue (2-methylpropanoyl)transferase] S-(2-methylpropanoyl)dihydrolipoyllysine => 2-Methylpropanoyl-CoA + Enzyme N6-(dihydrolipoyl)lysine. 2-Methylpropanoyl-CoA + Enzyme N6-(dihydrolipoyl)lysine <=> CoA + [Dihydrolipoyllysine-residue (2-methylpropanoyl)transferase] S-(2-methylpropanoyl)dihydrolipoyllysine (R02662, EC 2.3.1.168). Catalysed by 2-oxoisovalerate dehydrogenase E2 component (dihydrolipoyl transacylase): KKY_1079.
2-Methylprop-2-enoyl-CoA => (S)-3-Hydroxyisobutyryl-CoA. 2-Methylprop-2-enoyl-CoA + H2O <=> (S)-3-Hydroxyisobutyryl-CoA (R04224, EC 4.2.1.17). Catalysed by 3-hydroxyacyl-CoA dehydrogenase / enoyl-CoA hydratase / 3-hydroxybutyryl-CoA epimerase: KKY_2525.
(S)-3-Hydroxyisobutyrate <=> (S)-Methylmalonate semialdehyde. (S)-3-Hydroxyisobutyrate + NAD+ <=> (S)-Methylmalonate semialdehyde + NADH + H+ (R05066, EC 1.1.1.31). Catalysed by 3-hydroxyisobutyrate dehydrogenase: KKY_3654.
(S)-Methylmalonate semialdehyde => Methylmalonate. (S)-Methylmalonate semialdehyde + NAD+ + H2O <=> Methylmalonate + NADH + H+ (R03869, EC 1.2.1.3). Catalysed by aldehyde dehydrogenase (NAD+): KKY_26.
3-Methylcrotonyl-CoA <=> 3-Hydroxyisovaleryl-CoA. 3-Hydroxyisovaleryl-CoA <=> 3-Methylcrotonyl-CoA + H2O (R04137, EC 4.2.1.17). Catalysed by 3-hydroxyacyl-CoA dehydrogenase / enoyl-CoA hydratase / 3-hydroxybutyryl-CoA epimerase: KKY_2525.
Acetoacetate => Acetoacetyl-CoA. ATP + Acetoacetate + CoA <=> AMP + Diphosphate + Acetoacetyl-CoA (R01357, EC 6.2.1.16). Catalysed by acetoacetyl-CoA synthetase: KKY_2316.
L-Valine <=> 3-Methyl-2-oxobutanoic acid. L-Valine + 2-Oxoglutarate <=> 3-Methyl-2-oxobutanoic acid + L-Glutamate (R01214, EC 2.6.1.42). Catalysed by branched-chain amino acid aminotransferase: KKY_2165.
2-Methyl-3-oxopropanoate => Propanoyl-CoA. 2-Methyl-3-oxopropanoate + CoA + NAD+ <=> Propanoyl-CoA + CO2 + NADH + H+ (R00922, EC 1.2.1.27). Catalysed by malonate-semialdehyde dehydrogenase (acetylating) / methylmalonate-semialdehyde dehydrogenase: KKY_2263, KKY_292.
L-Isoleucine <=> (S)-3-Methyl-2-oxopentanoic acid. L-Isoleucine + 2-Oxoglutarate <=> (S)-3-Methyl-2-oxopentanoic acid + L-Glutamate (R02199, EC 2.6.1.42). Catalysed by branched-chain amino acid aminotransferase: KKY_2165.
L-3-Aminoisobutanoate <=> (S)-Methylmalonate semialdehyde. L-Alanine + (S)-Methylmalonate semialdehyde <=> Pyruvate + L-3-Aminoisobutanoate (R04187, EC 2.6.1.18). Catalysed by beta-alanine--pyruvate transaminase: KKY_2264.

## Modules complete in this genome
Propanoyl-CoA metabolism, propanoyl-CoA => succinyl-CoA (M00741)
